DTDP-L-rhamnose biosynthesis in Ornithinimicrobium ciconiae

Class: Carbohydrate biosynthesis. Proteins placed by automatic annotation (unreviewed entries).

Other members. Genes: FNH13_01780 (A0A516G765)
